# Araha.3358s0010 targets

Organism: Arabidopsis halleri
Source: PlantRegMap
Method: promoter scan with the factor's binding motif, no further support

Genes with the motif in their promoter (239):
Araha.0128s0001, Araha.15521s0005, Araha.8092s0017, Araha.4378s0006, Araha.2769s0009, Araha.4229s0014, Araha.17420s0006, Araha.69001s0002, Araha.11756s0300, Araha.13465s0001, Araha.3642s0009, Araha.31357s0001, Araha.12776s0005, Araha.26847s0002, Araha.0887s0010, Araha.0550s0001, Araha.24237s0005, Araha.59529s0001, Araha.11864s0001, Araha.1615s0013, Araha.51067s0001, Araha.7955s0010, Araha.2816s0005, Araha.8763s0002, Araha.55935s0001,
Araha.1407s0045, Araha.3837s0001, Araha.57301s0001, Araha.1036s0001, Araha.11737s0011, Araha.3499s0009, Araha.36663s0001, Araha.70779s0001, Araha.14266s0002, Araha.19380s0002, Araha.8967s0008, Araha.8625s0015, Araha.37862s0001, Araha.6970s0010, Araha.9271s0003, Araha.26185s0001, Araha.19950s0001, Araha.2119s0013, Araha.12526s0001, Araha.10219s0001, Araha.23762s0003, Araha.7683s0008, Araha.11948s0001, Araha.4532s0002, Araha.2516s0003,
Araha.27810s0002, Araha.1407s0001, Araha.0129s0005, Araha.14182s0003, Araha.31737s0002, Araha.0838s0007, Araha.1790s0002, Araha.2192s0001, Araha.8789s0003, Araha.0550s0024, Araha.31737s0006, Araha.4765s0004, Araha.2350s0003, Araha.5580s0002, Araha.40054s0001, Araha.18617s0003, Araha.3097s0012, Araha.45809s0002, Araha.10186s0005, Araha.20049s0001, Araha.0420s0003, Araha.23747s0001, Araha.3539s0004, Araha.1610s0021, Araha.4092s0005,
Araha.18479s0019, Araha.4706s0020, Araha.53573s0001, Araha.1122s0007, Araha.34912s0002, Araha.3287s0012, Araha.11074s0001, Araha.22749s0002, Araha.11383s0003, Araha.36947s0001, Araha.2773s0017, Araha.4194s0004, Araha.54296s0001, Araha.21110s0002, Araha.5498s0014, Araha.3495s0019, Araha.5280s0002, Araha.7784s0003, Araha.10817s0011, Araha.20492s0002, Araha.5366s0015, Araha.44397s0001, Araha.60562s0001, Araha.4092s0006, Araha.1435s0007,
Araha.12053s0021, Araha.10789s0008, Araha.5856s0008, Araha.0211s0001, Araha.4231s0001, Araha.15441s0001, Araha.29023s0004, Araha.27603s0005, Araha.10572s0010, Araha.7223s0004, Araha.27704s0003, Araha.10767s0001, Araha.3440s0004, Araha.25089s0005, Araha.30944s0001, Araha.1871s0006, Araha.3331s0004, Araha.5102s0006, Araha.38916s0001, Araha.18459s0021, Araha.9442s0002, Araha.27768s0002, Araha.5441s0002, Araha.6131s0003, Araha.4235s0003,
Araha.18948s0005, Araha.12575s0001, Araha.0550s0038, Araha.0971s0020, Araha.4309s0009, Araha.4954s0014, Araha.12485s0001, Araha.1612s0003, Araha.25244s0001, Araha.5506s0004, Araha.11492s0012, Araha.1407s0019, Araha.0253s0005, Araha.7109s0009, Araha.10415s0016, Araha.52435s0001, Araha.43982s0003, Araha.33644s0001, Araha.2471s0007, Araha.19356s0002, Araha.16044s0002, Araha.5366s0014, Araha.5102s0008, Araha.5204s0009, Araha.2214s0016,
Araha.9032s0002, Araha.18435s0001, Araha.1145s0003, Araha.51168s0001, Araha.43982s0006, Araha.0838s0006, Araha.25999s0001, Araha.10529s0001, Araha.3365s0003, Araha.0642s0006, Araha.32801s0004, Araha.0738s0003, Araha.29465s0002, Araha.16874s0001, Araha.3405s0002, Araha.16230s0001, Araha.3224s0010, Araha.1159s0009, Araha.18960s0001, Araha.21298s0001, Araha.15535s0001, Araha.33476s0002, Araha.25362s0001, Araha.16688s0003, Araha.28346s0001,
Araha.27184s0001, Araha.20468s0008, Araha.11492s0003, Araha.2152s0023, Araha.6322s0001, Araha.2301s0006, Araha.26648s0001, Araha.2134s0003, Araha.15627s0022, Araha.25197s0002, Araha.14240s0002, Araha.8490s0017, Araha.2056s0007, Araha.3034s0004, Araha.30916s0002, Araha.21010s0008, Araha.14499s0007, Araha.69492s0001, Araha.58130s0002, Araha.56039s0004, Araha.5427s0001, Araha.47165s0001, Araha.14169s0018, Araha.63725s0001, Araha.6616s0004,
Araha.19466s0008, Araha.50577s0001, Araha.1001s0003, Araha.12985s0009, Araha.5715s0013, Araha.11782s0008, Araha.7683s0007, Araha.27974s0001, Araha.22099s0002, Araha.18846s0003, Araha.55974s0001, Araha.4229s0018, Araha.14240s0001, Araha.5099s0002, Araha.12053s0020, Araha.32630s0001, Araha.4736s0004, Araha.3539s0009, Araha.31737s0001, Araha.27810s0003, Araha.23444s0011, Araha.3199s0002, Araha.2389s0019, Araha.29407s0001, Araha.1918s0006,
Araha.2177s0007, Araha.3067s0006, Araha.1876s0006, Araha.38299s0001, Araha.1295s0021, Araha.22315s0004, Araha.29413s0011, Araha.5144s0006, Araha.3199s0003, Araha.37875s0003, Araha.17634s0003, Araha.10643s0004, Araha.5903s0002, Araha.63848s0001
